Organism: Ruegeria marina. Proteins placed by automatic annotation (unreviewed entries).

Other members. Genes: SAMN04488239_102127 (A0A1G6L4D9), SAMN04488239_107135 (A0A1G6UQL1)

Pathway: siroheme biosynthesis (porphyrin-containing compound metabolism) in Ruegeria marina.
